Organism: Fregetta grallaria. Proteins placed by automatic annotation (unreviewed entries).

Sub-pathway: protein N(6)-(lipoyl)lysine from lipoate
Step 2 of 2: lipoyl amidotransferase (EC 2.3.1.200). Genes: Lipt1 (FREGRA_R12650, A0A7L3YJU4)
  N(6)-[(R)-lipoyl]-L-lysyl-[glycine-cleavage complex H protein] + L-lysyl-[lipoyl-carrier protein] = L-lysyl-[glycine-cleavage complex H protein] + N(6)-[(R)-lipoyl]-L-lysyl-[lipoyl-carrier protein] [RHEA:16413]
  (R)-lipoyl-5'-AMP + L-lysyl-[lipoyl-carrier protein] = N(6)-[(R)-lipoyl]-L-lysyl-[lipoyl-carrier protein] + AMP + 2 H(+) [RHEA:20473]

Pathway: protein lipoylation via exogenous pathway (protein modification) in Fregetta grallaria.
